A KEGG organism pathway
Organism: Sugiyamaella lignohabitans (Eukaryotes > Fungi > Ascomycetes > Dipodascomycetes)
The steps and any description are KEGG's general ones. This genome's genes are matched to them by orthology.

[Genes]
- FAU1 (AWJ20_3271): 5-formyltetrahydrofolate cyclo-ligase [K01934; EC 6.3.3.2]
- MIS1 (AWJ20_1713): trifunctional formate-tetrahydrofolate ligase [K00288; EC 1.5.1.5, 3.5.4.9, 6.3.4.3]
- MIS1 (AWJ20_943): trifunctional formate-tetrahydrofolate ligase [K00288; EC 1.5.1.5, 3.5.4.9, 6.3.4.3]
- MET13 (AWJ20_3315): methylenetetrahydrofolate reductase (NAD(P)H) MET13 [K25004; EC 1.5.1.53]
- MET12 (AWJ20_715): methylenetetrahydrofolate reductase (NAD(P)H) MET12 [K25004; EC 1.5.1.53]
- YCF1 (AWJ20_1275): ATP-binding cassette glutathione S-conjugate transporter YCF1 [K05665; EC 7.6.2.3]
- YCF1 (AWJ20_2293): ATP-binding cassette glutathione S-conjugate transporter YCF1 [K05665; EC 7.6.2.3]
- YCF1 (AWJ20_3641): ATP-binding cassette glutathione S-conjugate transporter YCF1 [K05665; EC 7.6.2.3]
- YOR1 (AWJ20_4163): ATP-binding cassette transporter YOR1 [K05665; EC 7.6.2.3]
- YCF1 (AWJ20_497): ATP-binding cassette glutathione S-conjugate transporter YCF1 [K05665; EC 7.6.2.3]
- ADP1 (AWJ20_4783): putative ATP-dependent permease ADP1 [K05681]
- MET7 (AWJ20_26): tetrahydrofolate synthase [K01930; EC 6.3.2.17]
- DFR1 (AWJ20_3172): dihydrofolate reductase [K00287; EC 1.5.1.3]
- SHM1 (AWJ20_4267): glycine hydroxymethyltransferase SHM1 [K00600; EC 2.1.2.1]
- SHM2 (AWJ20_4628): glycine hydroxymethyltransferase SHM2 [K00600; EC 2.1.2.1]
- CDC21 (AWJ20_3954): thymidylate synthase [K00560; EC 2.1.1.45]

The pathway described above: Folate transport and metabolism - Sugiyamaella lignohabitans
KEGG pathway slb04981
Class: Organismal Systems > Digestive system
